Metabolic network rhea_ASPNC of Aspergillus niger (strain ATCC MYA-4892 / CBS 513.88 / FGSC A1513): one group of reactions.

- superoxide dismutase: 2 superoxide + 2 H(+) <=> H2O2 + O2 [generic compartment 1]. Genes: An07g03770

Group: Oxidoreductases: acting on superoxide as acceptor (EC 1.15)
